Pathway: Aminoacyl-tRNA biosynthesis - Actinobacillus succinogenes
KEGG pathway asu00970
Organism: Actinobacillus succinogenes (Prokaryotes > Bacteria > other Gammaproteobacteria > Actinobacillus)
The steps and any description are KEGG's general ones. This genome's genes are matched to them by orthology.
Class: Genetic Information Processing > Translation

## Reactions
  L-Tyrosine => L-Tyrosyl-tRNA(Tyr). ATP + L-Tyrosine + tRNA(Tyr) <=> AMP + Diphosphate + L-Tyrosyl-tRNA(Tyr) (R02918, EC 6.1.1.1). Catalysed by tyrosyl-tRNA synthetase: Asuc_1827.
  L-Alanine => L-Alanyl-tRNA. ATP + L-Alanine + tRNA(Ala) <=> AMP + Diphosphate + L-Alanyl-tRNA (R03038, EC 6.1.1.7). Catalysed by alanyl-tRNA synthetase: Asuc_0052.
  L-Arginine => L-Arginyl-tRNA(Arg). ATP + L-Arginine + tRNA(Arg) <=> AMP + Diphosphate + L-Arginyl-tRNA(Arg) (R03646, EC 6.1.1.19). Catalysed by arginyl-tRNA synthetase: Asuc_1094.
  L-Asparagine => L-Asparaginyl-tRNA(Asn). ATP + L-Asparagine + tRNA(Asn) <=> AMP + Diphosphate + L-Asparaginyl-tRNA(Asn) (R03648, EC 6.1.1.22). Catalysed by asparaginyl-tRNA synthetase: Asuc_1294.
  L-Cysteine => L-Cysteinyl-tRNA(Cys). ATP + L-Cysteine + tRNA(Cys) <=> AMP + Diphosphate + L-Cysteinyl-tRNA(Cys) (R03650, EC 6.1.1.16). Catalysed by cysteinyl-tRNA synthetase: Asuc_1774.
  L-Glutamine => Glutaminyl-tRNA. ATP + L-Glutamine + tRNA(Gln) <=> AMP + Diphosphate + Glutaminyl-tRNA (R03652, EC 6.1.1.18). Catalysed by glutaminyl-tRNA synthetase: Asuc_1348.
  Glycine => Glycyl-tRNA(Gly). ATP + Glycine + tRNA(Gly) <=> AMP + Diphosphate + Glycyl-tRNA(Gly) (R03654, EC 6.1.1.14). Catalysed by glycyl-tRNA synthetase alpha chain: Asuc_0409; glycyl-tRNA synthetase beta chain: Asuc_0410.
  L-Histidine => L-Histidyl-tRNA(His). ATP + L-Histidine + tRNA(His) <=> AMP + Diphosphate + L-Histidyl-tRNA(His) (R03655, EC 6.1.1.21). Catalysed by histidyl-tRNA synthetase: Asuc_2026.
  L-Isoleucine => L-Isoleucyl-tRNA(Ile). ATP + L-Isoleucine + tRNA(Ile) <=> AMP + Diphosphate + L-Isoleucyl-tRNA(Ile) (R03656, EC 6.1.1.5). Catalysed by isoleucyl-tRNA synthetase: Asuc_1876.
  L-Leucine => L-Leucyl-tRNA. ATP + L-Leucine + tRNA(Leu) <=> AMP + Diphosphate + L-Leucyl-tRNA (R03657, EC 6.1.1.4). Catalysed by leucyl-tRNA synthetase: Asuc_0743.
  L-Lysine => L-Lysyl-tRNA. ATP + L-Lysine + tRNA(Lys) <=> AMP + Diphosphate + L-Lysyl-tRNA (R03658, EC 6.1.1.6). Catalysed by lysyl-tRNA synthetase, class II: Asuc_1515.
  L-Methionine => L-Methionyl-tRNA. ATP + L-Methionine + tRNA(Met) <=> AMP + Diphosphate + L-Methionyl-tRNA (R03659, EC 6.1.1.10). Catalysed by methionyl-tRNA synthetase: Asuc_1831.
  L-Methionyl-tRNA + 10-Formyltetrahydrofolate <=> Tetrahydrofolate + N-Formylmethionyl-tRNA (R03940, EC 2.1.2.9). Catalysed by methionyl-tRNA formyltransferase: Asuc_0113.
  L-Phenylalanine => L-Phenylalanyl-tRNA(Phe). ATP + L-Phenylalanine + tRNA(Phe) <=> AMP + Diphosphate + L-Phenylalanyl-tRNA(Phe) (R03660, EC 6.1.1.20). Catalysed by phenylalanyl-tRNA synthetase alpha chain: Asuc_1421; phenylalanyl-tRNA synthetase beta chain: Asuc_1419.
  L-Proline => L-Prolyl-tRNA(Pro). ATP + L-Proline + tRNA(Pro) <=> AMP + Diphosphate + L-Prolyl-tRNA(Pro) (R03661, EC 6.1.1.15). Catalysed by prolyl-tRNA synthetase: Asuc_0182.
  L-Serine => L-Seryl-tRNA(Ser). ATP + L-Serine + tRNA(Ser) <=> AMP + Diphosphate + L-Seryl-tRNA(Ser) (R03662, EC 6.1.1.11). Catalysed by seryl-tRNA synthetase: Asuc_1104.
  L-Threonine => L-Threonyl-tRNA(Thr). ATP + L-Threonine + tRNA(Thr) <=> AMP + Diphosphate + L-Threonyl-tRNA(Thr) (R03663, EC 6.1.1.3). Catalysed by threonyl-tRNA synthetase: Asuc_1329.
  L-Tryptophan => L-Tryptophanyl-tRNA(Trp). ATP + L-Tryptophan + tRNA(Trp) <=> AMP + Diphosphate + L-Tryptophanyl-tRNA(Trp) (R03664, EC 6.1.1.2). Catalysed by tryptophanyl-tRNA synthetase: Asuc_0220.
  L-Valine => L-Valyl-tRNA(Val). ATP + L-Valine + tRNA(Val) <=> AMP + Diphosphate + L-Valyl-tRNA(Val) (R03665, EC 6.1.1.9). Catalysed by valyl-tRNA synthetase: Asuc_1060.
  L-Aspartate => L-Aspartyl-tRNA(Asp). tRNA(Asp) + L-Aspartate + ATP <=> L-Aspartyl-tRNA(Asp) + Diphosphate + AMP (R05577, EC 6.1.1.12). Catalysed by aspartyl-tRNA synthetase: Asuc_1805.
  L-Glutamate => L-Glutamyl-tRNA(Glu). tRNA(Glu) + L-Glutamate + ATP <=> L-Glutamyl-tRNA(Glu) + Diphosphate + AMP (R05578, EC 6.1.1.17). Catalysed by glutamyl-tRNA synthetase: Asuc_0555.
  L-Serine => L-Seryl-tRNA(Sec). ATP + L-Serine + tRNA(Sec) <=> AMP + Diphosphate + L-Seryl-tRNA(Sec) (R08218, EC 6.1.1.11). Catalysed by seryl-tRNA synthetase: Asuc_1104.
  L-Seryl-tRNA(Sec) => L-Selenocysteinyl-tRNA(Sec). L-Seryl-tRNA(Sec) + Selenophosphoric acid <=> L-Selenocysteinyl-tRNA(Sec) + Orthophosphate (R08219, EC 2.9.1.1). Catalysed by L-seryl-tRNA(Ser) seleniumtransferase: Asuc_0441.

## Other genes on the map
  Asuc_R0025: tRNA-Ala [K14218]
  Asuc_R0006: tRNA-Ala [K14218]
  Asuc_R0051: tRNA-Ala [K14218]
  Asuc_R0015: tRNA-Ala [K14218]
  Asuc_R0033: tRNA-Arg [K14219]
  Asuc_R0046: tRNA-Arg [K14219]
  Asuc_R0030: tRNA-Arg [K14219]
  Asuc_R0031: tRNA-Arg [K14219]
  Asuc_R0024: tRNA-Asn [K14220]
  Asuc_R0063: tRNA-Asn [K14220]
  Asuc_R0002: tRNA-Asp [K14221]
  Asuc_R0039: tRNA-Asp [K14221]
  Asuc_R0040: tRNA-Asp [K14221]
  Asuc_R0080: tRNA-Cys [K14222]
  Asuc_R0062: tRNA-Gln [K14223]
  Asuc_R0061: tRNA-Gln [K14223]
  Asuc_R0060: tRNA-Gln [K14223]
  Asuc_R0020: tRNA-Glu [K14224]
  Asuc_R0036: tRNA-Glu [K14224]
  Asuc_R0055: tRNA-Glu [K14224]
  Asuc_R0010: tRNA-Gly [K14225]
  Asuc_R0044: tRNA-Gly [K14225]
  Asuc_R0073: tRNA-Gly [K14225]
  Asuc_R0078: tRNA-Gly [K14225]
  Asuc_R0047: tRNA-His [K14226]
  Asuc_R0007: tRNA-Ile [K14227]
  Asuc_R0016: tRNA-Ile [K14227]
  Asuc_R0050: tRNA-Ile [K14227]
  Asuc_R0059: tRNA-Leu [K14228]
  Asuc_R0072: tRNA-Leu [K14228]
  Asuc_R0043: tRNA-Leu [K14228]
  Asuc_R0074: tRNA-Leu [K14228]
  Asuc_R0079: tRNA-Leu [K14228]
  Asuc_R0070: tRNA-Leu [K14228]
  Asuc_R0075: tRNA-Lys [K14229]
  Asuc_R0077: tRNA-Lys [K14229]
  Asuc_R0076: tRNA-Lys [K14229]
  Asuc_R0066: tRNA-Lys [K14229]
  Asuc_R0068: tRNA-Lys [K14229]
  Asuc_R0058: tRNA-Met [K14230]
  Asuc_R0081: tRNA-Met [K14230]
  Asuc_R0042: tRNA-Met [K14230]
  Asuc_R0065: tRNA-Met [K14230]
  Asuc_R0023: tRNA-Phe [K14231]
  Asuc_R0034: tRNA-Pro [K14232]
  Asuc_R0048: tRNA-Pro [K14232]
  Asuc_R0041: tRNA-Ser [K14233]
  Asuc_R0045: tRNA-Ser [K14233]
  Asuc_R0029: tRNA-Ser [K14233]
  Asuc_R0082: tRNA-Ser [K14233]
  Asuc_R0009: tRNA-Thr [K14234]
  Asuc_R0032: tRNA-Thr [K14234]
  Asuc_R0012: tRNA-Thr [K14234]
  Asuc_R0001: tRNA-Trp [K14235]
  Asuc_R0011: tRNA-Tyr [K14236]
  Asuc_R0026: tRNA-Val [K14237]
  Asuc_R0027: tRNA-Val [K14237]
  Asuc_R0028: tRNA-Val [K14237]
  Asuc_R0069: tRNA-Val [K14237]
  Asuc_R0018: tRNA-Sec [K14238]
